Phosphonate and phosphinate metabolism - Stratiformator vulcanicus
KEGG pathway svp00440
Organism: Stratiformator vulcanicus (Prokaryotes > Bacteria > Planctomycetota > Stratiformator)
Genes are placed on KEGG's reference pathway by orthology. The organism may not use every step.
Only part of this genome's gene assignments is listed here.
Class: Metabolism > Metabolism of other amino acids

[Reactions]
  alpha-D-Ribose 1,2-cyclic phosphate 5-phosphate => D-Ribose 1,5-bisphosphate. alpha-D-Ribose 1,2-cyclic phosphate 5-phosphate + H2O <=> D-Ribose 1,5-bisphosphate (R10205, EC 3.1.4.55). Catalysed by phosphoribosyl 1,2-cyclic phosphate phosphodiesterase: phnP (Pan189_24600).
